Threonine biosynthesis in Georhizobium profundi WS11

Genome GCF_003952725.1 (Alphaproteobacteria); 2 of 3 orthologous groups present.

- SrkA, Homoserine kinase (COG2334; EC 2.7.1.39): D5400_RS17170 (WP_126011126.1, 323 aa)
- ThrC, Threonine synthase (COG0498; EC 4.2.3.1): D5400_RS09875 (WP_126009858.1, 429 aa), D5400_RS17130 (WP_126011120.1, 471 aa)
Not found in this genome: ThrB (COG0083)
